Pathway: Fatty acid degradation - Vibrio kanaloae
KEGG pathway vka00071
Organism: Vibrio kanaloae (Prokaryotes > Bacteria > other Gammaproteobacteria > Vibrio)
Projected from a reference pathway through KEGG orthologs, so not all of it need apply to this organism.
Class: Metabolism > Lipid metabolism

beta-Oxidation (module M00087, complete in this genome):
1) Palmitoyl-CoA => trans-Hexadec-2-enoyl-CoA. Palmitoyl-CoA + FAD <=> trans-Hexadec-2-enoyl-CoA + FADH2 (R01279, EC 1.3.99.-). Catalysed by acyl-CoA dehydrogenase: fadE (BTD91_02670), BTD91_12335.
2) trans-Hexadec-2-enoyl-CoA <=> (S)-3-Hydroxyhexadecanoyl-CoA. (S)-3-Hydroxyhexadecanoyl-CoA <=> trans-Hexadec-2-enoyl-CoA + H2O (R04738, EC 4.2.1.17). Catalysed by 3-hydroxyacyl-CoA dehydrogenase / enoyl-CoA hydratase / 3-hydroxybutyryl-CoA epimerase: fadJ (BTD91_10805); 3-hydroxyacyl-CoA dehydrogenase / enoyl-CoA hydratase / 3-hydroxybutyryl-CoA epimerase / enoyl-CoA isomerase: fadB (BTD91_06150).
3) (S)-3-Hydroxyhexadecanoyl-CoA <=> 3-Oxopalmitoyl-CoA. (S)-3-Hydroxyhexadecanoyl-CoA + NAD+ <=> 3-Oxopalmitoyl-CoA + NADH + H+ (R04737, EC 1.1.1.35). Catalysed by 3-hydroxyacyl-CoA dehydrogenase / enoyl-CoA hydratase / 3-hydroxybutyryl-CoA epimerase: fadJ; 3-hydroxyacyl-CoA dehydrogenase / enoyl-CoA hydratase / 3-hydroxybutyryl-CoA epimerase / enoyl-CoA isomerase: fadB.
4) 3-Oxopalmitoyl-CoA <=> Tetradecanoyl-CoA + Acetyl-CoA. Tetradecanoyl-CoA + Acetyl-CoA <=> CoA + 3-Oxopalmitoyl-CoA (R03991, EC 2.3.1.16). Catalysed by acetyl-CoA acyltransferase: fadA (BTD91_06155), fadI (BTD91_10800).
5) Tetradecanoyl-CoA => trans-Tetradec-2-enoyl-CoA. Tetradecanoyl-CoA + FAD <=> trans-Tetradec-2-enoyl-CoA + FADH2 (R03990, EC 1.3.99.-). Catalysed by acyl-CoA dehydrogenase: fadE, BTD91_12335.
6) trans-Tetradec-2-enoyl-CoA <=> (S)-3-Hydroxytetradecanoyl-CoA. (S)-3-Hydroxytetradecanoyl-CoA <=> trans-Tetradec-2-enoyl-CoA + H2O (R04740, EC 4.2.1.17). Catalysed by 3-hydroxyacyl-CoA dehydrogenase / enoyl-CoA hydratase / 3-hydroxybutyryl-CoA epimerase: fadJ; 3-hydroxyacyl-CoA dehydrogenase / enoyl-CoA hydratase / 3-hydroxybutyryl-CoA epimerase / enoyl-CoA isomerase: fadB.
7) (S)-3-Hydroxytetradecanoyl-CoA <=> 3-Oxotetradecanoyl-CoA. (S)-3-Hydroxytetradecanoyl-CoA + NAD+ <=> 3-Oxotetradecanoyl-CoA + NADH (R04739, EC 1.1.1.35). Catalysed by 3-hydroxyacyl-CoA dehydrogenase / enoyl-CoA hydratase / 3-hydroxybutyryl-CoA epimerase: fadJ; 3-hydroxyacyl-CoA dehydrogenase / enoyl-CoA hydratase / 3-hydroxybutyryl-CoA epimerase / enoyl-CoA isomerase: fadB.
8) 3-Oxotetradecanoyl-CoA <=> Lauroyl-CoA + Acetyl-CoA. Lauroyl-CoA + Acetyl-CoA <=> CoA + 3-Oxotetradecanoyl-CoA (R03858, EC 2.3.1.16). Catalysed by acetyl-CoA acyltransferase: fadA, fadI.
9) Lauroyl-CoA => 2-trans-Dodecenoyl-CoA. Lauroyl-CoA + FAD <=> 2-trans-Dodecenoyl-CoA + FADH2 (R03857, EC 1.3.99.-). Catalysed by acyl-CoA dehydrogenase: fadE, BTD91_12335.
10) 2-trans-Dodecenoyl-CoA <=> (S)-3-Hydroxydodecanoyl-CoA. (S)-3-Hydroxydodecanoyl-CoA <=> 2-trans-Dodecenoyl-CoA + H2O (R04170, EC 4.2.1.17). Catalysed by 3-hydroxyacyl-CoA dehydrogenase / enoyl-CoA hydratase / 3-hydroxybutyryl-CoA epimerase: fadJ; 3-hydroxyacyl-CoA dehydrogenase / enoyl-CoA hydratase / 3-hydroxybutyryl-CoA epimerase / enoyl-CoA isomerase: fadB.
11) (S)-3-Hydroxydodecanoyl-CoA <=> 3-Oxododecanoyl-CoA. (S)-3-Hydroxydodecanoyl-CoA + NAD+ <=> 3-Oxododecanoyl-CoA + NADH + H+ (R04741, EC 1.1.1.35). Catalysed by 3-hydroxyacyl-CoA dehydrogenase / enoyl-CoA hydratase / 3-hydroxybutyryl-CoA epimerase: fadJ; 3-hydroxyacyl-CoA dehydrogenase / enoyl-CoA hydratase / 3-hydroxybutyryl-CoA epimerase / enoyl-CoA isomerase: fadB.
12) 3-Oxododecanoyl-CoA <=> Decanoyl-CoA + Acetyl-CoA. Decanoyl-CoA + Acetyl-CoA <=> CoA + 3-Oxododecanoyl-CoA (R04742, EC 2.3.1.16). Catalysed by acetyl-CoA acyltransferase: fadA, fadI.
13) Decanoyl-CoA => trans-Dec-2-enoyl-CoA. Decanoyl-CoA + FAD <=> trans-Dec-2-enoyl-CoA + FADH2 (R04754, EC 1.3.99.-). Catalysed by acyl-CoA dehydrogenase: fadE, BTD91_12335.
14) trans-Dec-2-enoyl-CoA <=> (S)-Hydroxydecanoyl-CoA. (S)-Hydroxydecanoyl-CoA <=> trans-Dec-2-enoyl-CoA + H2O (R04744, EC 4.2.1.17). Catalysed by 3-hydroxyacyl-CoA dehydrogenase / enoyl-CoA hydratase / 3-hydroxybutyryl-CoA epimerase: fadJ; 3-hydroxyacyl-CoA dehydrogenase / enoyl-CoA hydratase / 3-hydroxybutyryl-CoA epimerase / enoyl-CoA isomerase: fadB.
15) (S)-Hydroxydecanoyl-CoA <=> 3-Oxodecanoyl-CoA. Reaction R04743. No gene is listed for this step.
16) 3-Oxodecanoyl-CoA <=> Octanoyl-CoA + Acetyl-CoA. Octanoyl-CoA + Acetyl-CoA <=> CoA + 3-Oxodecanoyl-CoA (R03778, EC 2.3.1.16). Catalysed by acetyl-CoA acyltransferase: fadA, fadI.
17) Octanoyl-CoA => trans-Oct-2-enoyl-CoA. Octanoyl-CoA + FAD <=> trans-Oct-2-enoyl-CoA + FADH2 (R03777, EC 1.3.99.-). Catalysed by acyl-CoA dehydrogenase: fadE, BTD91_12335.
18) trans-Oct-2-enoyl-CoA <=> (S)-3-Hydroxyoctanoyl-CoA. (S)-3-Hydroxyoctanoyl-CoA <=> trans-Oct-2-enoyl-CoA + H2O (R04746, EC 4.2.1.17). Catalysed by 3-hydroxyacyl-CoA dehydrogenase / enoyl-CoA hydratase / 3-hydroxybutyryl-CoA epimerase: fadJ; 3-hydroxyacyl-CoA dehydrogenase / enoyl-CoA hydratase / 3-hydroxybutyryl-CoA epimerase / enoyl-CoA isomerase: fadB.
19) (S)-3-Hydroxyoctanoyl-CoA <=> 3-Oxooctanoyl-CoA. (S)-3-Hydroxyoctanoyl-CoA + NAD+ <=> 3-Oxooctanoyl-CoA + NADH + H+ (R04745, EC 1.1.1.35). Catalysed by 3-hydroxyacyl-CoA dehydrogenase / enoyl-CoA hydratase / 3-hydroxybutyryl-CoA epimerase: fadJ; 3-hydroxyacyl-CoA dehydrogenase / enoyl-CoA hydratase / 3-hydroxybutyryl-CoA epimerase / enoyl-CoA isomerase: fadB.
20) 3-Oxooctanoyl-CoA <=> Hexanoyl-CoA + Acetyl-CoA. Hexanoyl-CoA + Acetyl-CoA <=> CoA + 3-Oxooctanoyl-CoA (R04747, EC 2.3.1.16). Catalysed by acetyl-CoA acyltransferase: fadA, fadI.
21) Hexanoyl-CoA => trans-Hex-2-enoyl-CoA. Hexanoyl-CoA + FAD <=> trans-Hex-2-enoyl-CoA + FADH2 (R04751, EC 1.3.99.-). Catalysed by acyl-CoA dehydrogenase: fadE, BTD91_12335.
22) trans-Hex-2-enoyl-CoA <=> (S)-Hydroxyhexanoyl-CoA. (S)-Hydroxyhexanoyl-CoA <=> trans-Hex-2-enoyl-CoA + H2O (R04749, EC 4.2.1.17). Catalysed by 3-hydroxyacyl-CoA dehydrogenase / enoyl-CoA hydratase / 3-hydroxybutyryl-CoA epimerase: fadJ; 3-hydroxyacyl-CoA dehydrogenase / enoyl-CoA hydratase / 3-hydroxybutyryl-CoA epimerase / enoyl-CoA isomerase: fadB.
23) (S)-Hydroxyhexanoyl-CoA <=> 3-Oxohexanoyl-CoA. (S)-Hydroxyhexanoyl-CoA + NAD+ <=> 3-Oxohexanoyl-CoA + NADH + H+ (R04748, EC 1.1.1.35). Catalysed by 3-hydroxyacyl-CoA dehydrogenase / enoyl-CoA hydratase / 3-hydroxybutyryl-CoA epimerase: fadJ; 3-hydroxyacyl-CoA dehydrogenase / enoyl-CoA hydratase / 3-hydroxybutyryl-CoA epimerase / enoyl-CoA isomerase: fadB.
24) 3-Oxohexanoyl-CoA <=> Butanoyl-CoA + Acetyl-CoA. Acetyl-CoA + Butanoyl-CoA <=> CoA + 3-Oxohexanoyl-CoA (R01177, EC 2.3.1.16, 2.3.1.9). Catalysed by acetyl-CoA C-acetyltransferase: BTD91_19630; acetyl-CoA acyltransferase: fadA, fadI.
25) Butanoyl-CoA => Crotonoyl-CoA. Butanoyl-CoA + FAD <=> FADH2 + Crotonoyl-CoA (R01175, EC 1.3.99.-). Catalysed by acyl-CoA dehydrogenase: fadE, BTD91_12335.
26) Crotonoyl-CoA <=> (S)-3-Hydroxybutanoyl-CoA. (S)-3-Hydroxybutanoyl-CoA <=> Crotonoyl-CoA + H2O (R03026, EC 4.2.1.17). Catalysed by 3-hydroxyacyl-CoA dehydrogenase / enoyl-CoA hydratase / 3-hydroxybutyryl-CoA epimerase: fadJ; 3-hydroxyacyl-CoA dehydrogenase / enoyl-CoA hydratase / 3-hydroxybutyryl-CoA epimerase / enoyl-CoA isomerase: fadB.
27) (S)-3-Hydroxybutanoyl-CoA <=> Acetoacetyl-CoA. (S)-3-Hydroxybutanoyl-CoA + NAD+ <=> Acetoacetyl-CoA + NADH + H+ (R01975, EC 1.1.1.35). Catalysed by 3-hydroxyacyl-CoA dehydrogenase / enoyl-CoA hydratase / 3-hydroxybutyryl-CoA epimerase: fadJ; 3-hydroxyacyl-CoA dehydrogenase / enoyl-CoA hydratase / 3-hydroxybutyryl-CoA epimerase / enoyl-CoA isomerase: fadB.
28) Acetoacetyl-CoA <=> Acetyl-CoA. 2 Acetyl-CoA <=> CoA + Acetoacetyl-CoA (R00238, EC 2.3.1.16, 2.3.1.9). Catalysed by acetyl-CoA C-acetyltransferase: BTD91_19630; acetyl-CoA acyltransferase: fadA, fadI.

Further reactions:
- Hexadecanoic acid <=> Palmitoyl-CoA. ATP + Hexadecanoic acid + CoA <=> AMP + Palmitoyl-CoA + Diphosphate (R01280, EC 6.2.1.3). Catalysed by long-chain-fatty-acid---CoA ligase: fadD (BTD91_02105), BTD91_04475, BTD91_09560, BTD91_16160.
- (S)-3-Hydroxybutanoyl-CoA <=> (R)-3-Hydroxybutanoyl-CoA (R03276, EC 5.1.2.3). Catalysed by 3-hydroxyacyl-CoA dehydrogenase / enoyl-CoA hydratase / 3-hydroxybutyryl-CoA epimerase: fadJ; 3-hydroxyacyl-CoA dehydrogenase / enoyl-CoA hydratase / 3-hydroxybutyryl-CoA epimerase / enoyl-CoA isomerase: fadB.
- cis,cis-3,6-Dodecadienoyl-CoA <=> trans,cis-Lauro-2,6-dienoyl-CoA (R04756, EC 5.3.3.8). Catalysed by 3-hydroxyacyl-CoA dehydrogenase / enoyl-CoA hydratase / 3-hydroxybutyryl-CoA epimerase / enoyl-CoA isomerase: fadB.
- Primary alcohol <=> Aldehyde. Primary alcohol + NAD+ <=> Aldehyde + NADH + H+ (R00623, EC 1.1.1.1). Catalysed by S-(hydroxymethyl)glutathione dehydrogenase / alcohol dehydrogenase: BTD91_16330; acetaldehyde dehydrogenase / alcohol dehydrogenase: adhE (BTD91_01765); alcohol dehydrogenase: yiaY (BTD91_14980).

Modules complete in this genome:
- beta-Oxidation, acyl-CoA synthesis (M00086)
- beta-Oxidation (M00087)
